Pathway: Butanoate metabolism - Pseudoalteromonas lipolytica
KEGG pathway pdj00650
Organism: Pseudoalteromonas lipolytica (Prokaryotes > Bacteria > other Gammaproteobacteria > Pseudoalteromonas)
The steps and any description are KEGG's general ones. This genome's genes are matched to them by orthology.
Class: Metabolism > Carbohydrate metabolism

Ketone body biosynthesis, acetyl-CoA => acetoacetate/3-hydroxybutyrate/acetone (module M00088, partly present)
(1) Acetyl-CoA <=> Acetoacetyl-CoA. 2 Acetyl-CoA <=> CoA + Acetoacetyl-CoA (R00238, EC 2.3.1.9). Catalysed by acetyl-CoA C-acetyltransferase: D0907_08000.
(2) Acetoacetyl-CoA + Acetyl-CoA => (S)-3-Hydroxy-3-methylglutaryl-CoA. Reaction R01978. No gene is listed for this step.
(3) (S)-3-Hydroxy-3-methylglutaryl-CoA => Acetoacetate + Acetyl-CoA. (S)-3-Hydroxy-3-methylglutaryl-CoA <=> Acetyl-CoA + Acetoacetate (R01360, EC 4.1.3.4). Catalysed by hydroxymethylglutaryl-CoA lyase: D0907_07970.
(4) Acetoacetate <=> (R)-3-Hydroxybutanoate. (R)-3-Hydroxybutanoate + NAD+ <=> Acetoacetate + NADH + H+ (R01361, EC 1.1.1.30). Catalysed by 3-hydroxybutyrate dehydrogenase: D0907_15975.
(5) From the product of step 3: Acetoacetate => Acetone. Reaction R01366. No gene is listed for this step.

Further reactions
  Succinate semialdehyde => Succinate. Succinate semialdehyde + NAD+ + H2O <=> Succinate + NADH + H+ (R00713, EC 1.2.1.16). Catalysed by succinate-semialdehyde dehydrogenase / glutarate-semialdehyde dehydrogenase: D0907_12955, D0907_14935.
  Succinate semialdehyde => Succinate. Succinate semialdehyde + NADP+ + H2O <=> Succinate + NADPH + H+ (R00714, EC 1.2.1.16, 1.2.1.79). Catalysed by succinate-semialdehyde dehydrogenase / glutarate-semialdehyde dehydrogenase: D0907_12955, D0907_14935.
  Acetoacetate <=> Acetoacetyl-CoA. Succinyl-CoA + Acetoacetate <=> Succinate + Acetoacetyl-CoA (R00410, EC 2.8.3.5). Catalysed by 3-oxoacid CoA-transferase subunit A: D0907_07965, D0907_15970; 3-oxoacid CoA-transferase subunit B: D0907_07960, D0907_15965.
  Succinate <=> Fumarate. Quinone + Succinate <=> Hydroquinone + Fumarate (R02164, EC 1.3.5.1). Catalysed by succinate dehydrogenase flavoprotein subunit: D0907_07675; succinate dehydrogenase iron-sulfur subunit: D0907_07680; succinate dehydrogenase cytochrome b subunit: sdhC (D0907_07665); succinate dehydrogenase membrane anchor subunit: sdhD (D0907_07670).
  Pyruvate => (S)-2-Acetolactate. (S)-2-Acetolactate + CO2 <=> 2 Pyruvate (R00226, EC 2.2.1.6). Catalysed by acetolactate synthase I/II/III large subunit: D0907_02035, D0907_16915; acetolactate synthase I/III small subunit: D0907_16910; acetolactate synthase II small subunit: D0907_02040.
  Crotonoyl-CoA => Butanoyl-CoA. Butanoyl-CoA + NAD+ <=> Crotonoyl-CoA + NADH + H+ (R01171, EC 1.3.1.44). Catalysed by enoyl-[acyl-carrier protein] reductase / trans-2-enoyl-CoA reductase (NAD+): D0907_12405.
  Crotonoyl-CoA <=> (S)-3-Hydroxybutanoyl-CoA. (S)-3-Hydroxybutanoyl-CoA <=> Crotonoyl-CoA + H2O (R03026, EC 4.2.1.17). Catalysed by 3-hydroxyacyl-CoA dehydrogenase / enoyl-CoA hydratase / 3-hydroxybutyryl-CoA epimerase: fadJ (D0907_05060); 3-hydroxyacyl-CoA dehydrogenase / enoyl-CoA hydratase / 3-hydroxybutyryl-CoA epimerase / enoyl-CoA isomerase: fadB (D0907_00265).
  (S)-3-Hydroxybutanoyl-CoA <=> Acetoacetyl-CoA. (S)-3-Hydroxybutanoyl-CoA + NAD+ <=> Acetoacetyl-CoA + NADH + H+ (R01975, EC 1.1.1.35). Catalysed by 3-hydroxyacyl-CoA dehydrogenase / enoyl-CoA hydratase / 3-hydroxybutyryl-CoA epimerase: fadJ; 3-hydroxyacyl-CoA dehydrogenase / enoyl-CoA hydratase / 3-hydroxybutyryl-CoA epimerase / enoyl-CoA isomerase: fadB.
  (S)-3-Hydroxybutanoyl-CoA <=> (R)-3-Hydroxybutanoyl-CoA (R03276, EC 5.1.2.3). Catalysed by 3-hydroxyacyl-CoA dehydrogenase / enoyl-CoA hydratase / 3-hydroxybutyryl-CoA epimerase: fadJ; 3-hydroxyacyl-CoA dehydrogenase / enoyl-CoA hydratase / 3-hydroxybutyryl-CoA epimerase / enoyl-CoA isomerase: fadB.
  Glutaconyl-1-CoA => Crotonoyl-CoA. Glutaconyl-1-CoA <=> Crotonoyl-CoA + CO2 (R03028, EC 1.3.8.6, 7.2.4.5). Catalysed by carboxybiotin decarboxylase: D0907_04305.
